L-tryptophan degradation via kynurenine pathway in Metabacillus mangrovi

Class: Amino-acid degradation. Proteins placed by automatic annotation (unreviewed entries).

Sub-pathway: L-kynurenine from L-tryptophan
Step 1 of 2: tryptophan 2,3-dioxygenase (EC 1.13.11.11). Genes: kynA (GKZ89_09640, A0A7X2S5L8)
  L-tryptophan + O2 = N-formyl-L-kynurenine [RHEA:24536]
Step 2 of 2: arylformamidase (EC 3.5.1.9). Genes: kynB (GKZ89_09645, A0A7X2S5N0)
  N-formyl-L-kynurenine + H2O = L-kynurenine + formate + H(+) [RHEA:13009]
